One subsystem of Path2Models BMID000000141600, a genome-scale metabolic model of Pyrobaculum aerophilum (strain ATCC 51768 / IM2 / DSM 7523 / JCM 9630 / NBRC 100827): 2 reactions and 2 genes.
The model assigns no subsystems; reactions are grouped by the KEGG pathway of their KEGG reaction, so a group may be only a fragment of its pathway. Arrows are two-way because the pipeline did not curate directions.

reaction | equation | compartment | EC | gene rule | PMID
(S)-3-Hydroxybutanoyl-CoA hydro-lyase | H2O + crotonoyl-CoA(4-) ⇌ (S)-3-hydroxybutanoyl-CoA(4-) | intracellular | 4.2.1.-, 4.2.1.116, 4.2.1.17, 4.2.1.55 | PAE_RS04535 | -
Benzoyl phosphate phosphohydrolase | H2O + Benzoyl phosphate ⇌ 2 H(+) + benzoate + phosphate | intracellular | 3.6.1.7 | PAE_RS04015 | -

Subsystem: Aminobenzoate degradation